Pathway: Phenylalanine metabolism - Gordonia alkanivorans
KEGG pathway gav00360
Organism: Gordonia alkanivorans (Prokaryotes > Bacteria > Actinomycetota > Gordonia)
Derived from the reference map by orthology, which does not show that the pathway is active here.
Class: Metabolism > Amino acid metabolism

Reactions
- trans-Cinnamate => cis-3-(3-Carboxyethenyl)-3,5-cyclohexadiene-1,2-diol. trans-Cinnamate + Oxygen + NADH + H+ <=> cis-3-(3-Carboxyethenyl)-3,5-cyclohexadiene-1,2-diol + NAD+ (R06783, EC 1.14.12.19). Catalysed by 3-phenylpropionate/trans-cinnamate dioxygenase ferredoxin reductase component: C5O27_05405, C5O27_15995, C5O27_16305.
- 2-Hydroxy-2,4-pentadienoate => 4-Hydroxy-2-oxopentanoate. 2-Hydroxy-2,4-pentadienoate + H2O <=> 4-Hydroxy-2-oxopentanoate (R02601, EC 4.2.1.80). Catalysed by 2-keto-4-pentenoate hydratase: C5O27_00915, C5O27_10790.
- 4-Hydroxy-2-oxopentanoate => Acetaldehyde. Acetaldehyde + Pyruvate <=> 4-Hydroxy-2-oxopentanoate (R00750, EC 4.1.3.39). Catalysed by 4-hydroxy 2-oxovalerate aldolase: dmpG (C5O27_00905), dmpG (C5O27_10800).
- Acetaldehyde <=> Acetyl-CoA. Acetaldehyde + CoA + NAD+ <=> Acetyl-CoA + NADH + H+ (R00228, EC 1.2.1.10). Catalysed by acetaldehyde dehydrogenase: C5O27_00910, C5O27_10795.
- 2-(1,2-Epoxy-1,2-dihydrophenyl)acetyl-CoA <=> 2-Oxepin-2(3H)-ylideneacetyl-CoA (R09837, EC 5.3.3.18). Catalysed by 2-(1,2-epoxy-1,2-dihydrophenyl)acetyl-CoA isomerase: C5O27_11470, C5O27_07030.
- 3-Oxo-5,6-dehydrosuberyl-CoA => 5-Carboxy-2-pentenoyl-CoA. 3-Oxo-5,6-dehydrosuberyl-CoA + CoA <=> 5-Carboxy-2-pentenoyl-CoA + Acetyl-CoA (R09839, EC 2.3.1.223). Catalysed by 2-(1,2-epoxy-1,2-dihydrophenyl)acetyl-CoA isomerase: C5O27_11470, C5O27_07030.
- 5-Carboxy-2-pentenoyl-CoA => (3S)-3-Hydroxyadipyl-CoA. 5-Carboxy-2-pentenoyl-CoA + H2O <=> (3S)-3-Hydroxyadipyl-CoA (R06942, EC 4.2.1.17). Catalysed by enoyl-CoA hydratase: C5O27_07320, C5O27_00920, C5O27_11145.
- (3S)-3-Hydroxyadipyl-CoA => 3-Oxoadipyl-CoA. (3S)-3-Hydroxyadipyl-CoA + NAD+ <=> 3-Oxoadipyl-CoA + NADH + H+ (R06941, EC 1.1.1.157). Catalysed by 3-hydroxybutyryl-CoA dehydrogenase: C5O27_01490, C5O27_07535.
- Phenylpropanoate => cis-3-(Carboxy-ethyl)-3,5-cyclo-hexadiene-1,2-diol. Phenylpropanoate + Oxygen + NADH + H+ <=> cis-3-(Carboxy-ethyl)-3,5-cyclo-hexadiene-1,2-diol + NAD+ (R06782, EC 1.14.12.19). Catalysed by 3-phenylpropionate/trans-cinnamate dioxygenase ferredoxin reductase component: C5O27_05405, C5O27_15995, C5O27_16305.
- Phenylpyruvate <=> L-Phenylalanine. L-Phenylalanine + 2-Oxoglutarate <=> Phenylpyruvate + L-Glutamate (R00694, EC 2.6.1.9). Catalysed by histidinol-phosphate aminotransferase: C5O27_20990, C5O27_17925, hisC (C5O27_03375), C5O27_12085.
- Phenylacetaldehyde <=> Phenylacetic acid. Phenylacetaldehyde + NAD+ + H2O <=> Phenylacetic acid + NADH + H+ (R02536, EC 1.2.1.39). Catalysed by phenylacetaldehyde dehydrogenase: C5O27_08815.
- 2-Phenylacetamide => Phenylacetic acid. 2-Phenylacetamide + H2O <=> Phenylacetic acid + Ammonia (R02540, EC 3.5.1.4). Catalysed by amidase: C5O27_01740, C5O27_05730.
- L-Phenylalanine => 2-Phenylacetamide. L-Phenylalanine + Oxygen <=> 2-Phenylacetamide + CO2 (R00698, EC 1.11.1.21). Catalysed by catalase-peroxidase: katG (C5O27_16605), katG (C5O27_07500).
- Phenethylamine <=> Phenylacetaldehyde. Phenethylamine + Oxygen + H2O <=> Phenylacetaldehyde + Ammonia + Hydrogen peroxide (R02613, EC 1.4.3.4). Catalysed by monoamine oxidase: C5O27_18015.
